Organism: Proteus mirabilis HI4320, genome GCF_000069965.1 (Gammaproteobacteria); 2 of 24 orthologous groups of one pathway present.

- CysG, Uroporphyrinogen-III C-methyltransferase (COG0007; EC 2.1.1.107): PMI_RS07150 (WP_012368008.1, 460 aa), PMI_RS11070 (WP_012368297.1, 473 aa)
- BtuR, ATP:corrinoid adenosyltransferase (COG2109; EC 2.5.1.17): PMI_RS06455 (WP_004243052.1, 196 aa)
Not found in this genome: CobF (COG2243), CobJ (COG1010), CobM (COG2875), CobK (COG2099), CobL (COG2241), CobL (COG2242), CobH (COG2082), CobB (COG1797), CobN (COG1429), CobT2 (COG4547), PduO (COG2096), CobQ (COG1492), CbiB (COG1270), CobY (COG2266), CobU (COG2087), CobS (COG0368), CbiK (COG4822), SirB (COG2138), CbiG (COG2073), CbiD (COG1903), CobT (COG2038), CbiZ (COG1865)

Pathway or system: Cobalamine/B12 biosynthesis.
